Glycolysis in Anoxybacter fermentans

Class: Carbohydrate degradation. Proteins placed by automatic annotation (unreviewed entries).

Sub-pathway: D-glyceraldehyde 3-phosphate and glycerone phosphate from D-glucose
Step 2 of 4: glucose-6-phosphate isomerase (EC 5.3.1.9). Genes: pgi (BBF96_11265, A0A3S9T060)
  alpha-D-glucose 6-phosphate = beta-D-fructose 6-phosphate [RHEA:11816]
Step 3 of 4: 6-phosphofructokinase (EC 2.7.1.11). Genes: pfkA (BBF96_15315, A0A3Q9HT34)
  beta-D-fructose 6-phosphate + ATP = beta-D-fructose 1,6-bisphosphate + ADP + H(+) [RHEA:16109]

Sub-pathway: D-glyceraldehyde 3-phosphate from glycerone phosphate
Step 1 of 1: triose-phosphate isomerase (EC 5.3.1.1). Genes: tpiA (BBF96_02025, A0A3Q9HNY1)
  D-glyceraldehyde 3-phosphate = dihydroxyacetone phosphate [RHEA:18585]

Sub-pathway: pyruvate from D-glyceraldehyde 3-phosphate
Step 2 of 5: phosphoglycerate kinase (EC 2.7.2.3). Genes: pgk (BBF96_02020, A0A3S9T2M1)
  (2R)-3-phosphoglycerate + ATP = (2R)-3-phospho-glyceroyl phosphate + ADP [RHEA:14801]
Step 3 of 5: phosphoglycerate mutase (2,3-diphosphoglycerate-dependent) (EC 5.4.2.11); phosphoglycerate mutase (2,3-diphosphoglycerate-independent) (EC 5.4.2.12). Genes: gpmI (BBF96_02030, A0A3S9SVK6)
  (2R)-2-phosphoglycerate = (2R)-3-phosphoglycerate [RHEA:15901]
Step 4 of 5: phosphopyruvate hydratase (EC 4.2.1.11). Genes: eno (BBF96_02035, A0A3Q9HP52)
  (2R)-2-phosphoglycerate = phosphoenolpyruvate + H2O [RHEA:10164]
Step 5 of 5: pyruvate kinase (EC 2.7.1.40). Genes: BBF96_15320 (A0A3S9T256)
  pyruvate + ATP = phosphoenolpyruvate + ADP + H(+) [RHEA:18157]
